Organism: Petunia axillaris
Source: MapMan bin assignment (PLAZA 5.0)

Genes assigned to this bin (7):
Peaxi162Scf00572g00612, Peaxi162Scf00813g00014, Peaxi162Scf01099g00031, Peaxi162Scf01311g00021, Peaxi162Scf01311g00022, Peaxi162Scf01311g00123, Peaxi162Scf01311g00124

MapMan bin: Chromatin organisation > post-translational histone modification > PRC1 bifunctional histone ubiquitination and methylation reader complex > core components > modification writer component BMI1
Identifier: 12.3.6.1.1
Parent bin: Chromatin organisation > post-translational histone modification > PRC1 bifunctional histone ubiquitination and methylation reader complex > core components
